Protoporphyrin-IX biosynthesis in Aspergillus ibericus CBS 121593

Class: Porphyrin-containing compound metabolism. Proteins placed by automatic annotation (unreviewed entries).

Sub-pathway: 5-aminolevulinate from glycine
Step 1 of 1: 5-aminolevulinate synthase (EC 2.3.1.37). Genes: BO80DRAFT_420788 (A0A395HD40)
  succinyl-CoA + glycine + H(+) = 5-aminolevulinate + CO2 + CoA [RHEA:12921]

Sub-pathway: coproporphyrinogen-III from 5-aminolevulinate
Step 1 of 4: porphobilinogen synthase (EC 4.2.1.24). Genes: BO80DRAFT_408343 (A0A395GYT4)
  2 5-aminolevulinate = porphobilinogen + 2 H2O + H(+) [RHEA:24064]
Step 2 of 4: hydroxymethylbilane synthase (EC 2.5.1.61). Genes: BO80DRAFT_382390 (A0A395GZ81)
  4 porphobilinogen + H2O = hydroxymethylbilane + 4 NH4(+) [RHEA:13185]
Step 4 of 4: uroporphyrinogen decarboxylase (EC 4.1.1.37). Genes: BO80DRAFT_383198 (A0A395GYU4)
  uroporphyrinogen III + 4 H(+) = coproporphyrinogen III + 4 CO2 [RHEA:19865]
  uroporphyrinogen I + 4 H(+) = coproporphyrinogen I + 4 CO2 [RHEA:31239]

Sub-pathway: protoporphyrin-IX from protoporphyrinogen-IX
Step 1 of 1: protoporphyrinogen oxidase (EC 1.3.3.4). Genes: BO80DRAFT_354721 (A0A395H0K2)
  protoporphyrinogen IX + 3 O2 = protoporphyrin IX + 3 H2O2 [RHEA:25576]

Not placed at a step:
Other members. Genes: BO80DRAFT_425083 (A0A395H2M9), BO80DRAFT_271576 (A0A395HA63), BO80DRAFT_398361 (A0A395HBW1)
